Organism: Trochodendron aralioides
Source: MapMan bin assignment (PLAZA 5.0)

Genes assigned to this bin (4):
TAR371G0673, TAR374G1383, TAR622G1258, TAR629G2987

MapMan bin: External stimuli response > salinity > gibberellin-abscisic acid signalling pathways crosstalk > transcription factor (DELLA)
Identifier: 26.6.2.1
Parent bin: External stimuli response > salinity > gibberellin-abscisic acid signalling pathways crosstalk
